One subsystem of phaeogem Schizocladia ischiensis, a genome-scale metabolic model of Schizocladia ischiensis: 3 reactions and 50 genes.

- NADH [cytosol] + a ubiquinone [cytosol] + 5 H+ [cytosol] <=> 4 H+ [extracellular] + NAD+ [cytosol] + a ubiquinol [cytosol]. NADH dehydrogenase (ubiquinone-8 ), encoded by (S_ischiensis_contig39_11737_1) or (S_ischiensis_contig10_1544_1) or (S_ischiensis_contig56_15685_1) or (S_ischiensis_contig122_2829_1 and S_ischiensis_contig122_2813_1) or (S_ischiensis_contig122_2810_1) or (S_ischiensis_contig26_8163_1) or (S_ischiensis_contig122_2833_1) or (S_ischiensis_contig17_4252_1) or (S_ischiensis_contig27_8282_1) or (S_ischiensis_contig55_15351_1) or (S_ischiensis_contig30_9631_1) or (S_ischiensis_contig122_2824_1) or (S_ischiensis_contig90_20866_1) or (S_ischiensis_contig16_3998_1) or (S_ischiensis_contig69_17916_1) or (S_ischiensis_contig122_2821_1 and S_ischiensis_contig122_2820_1) or (S_ischiensis_contig36_11186_1) or (S_ischiensis_contig8_19243_1) or (S_ischiensis_contig20_6202_1) or (S_ischiensis_contig7_18200_1) or (S_ischiensis_contig122_2832_1) or (S_ischiensis_contig122_2815_1 and S_ischiensis_contig122_2831_1) or (S_ischiensis_contig29_8806_1) or (S_ischiensis_contig122_2820_1) or (S_ischiensis_contig122_2821_1) or (S_ischiensis_contig122_2812_1) or (S_ischiensis_contig24_7614_1) or (S_ischiensis_contig49_14055_1) or (S_ischiensis_contig11_1992_1) or (S_ischiensis_contig122_2833_1 and S_ischiensis_contig122_2832_1) or (S_ischiensis_contig30_9784_1) or (S_ischiensis_contig122_2828_1) or (S_ischiensis_contig1_1140_1) or (S_ischiensis_contig122_2833_1 and S_ischiensis_contig122_2832_1 and S_ischiensis_contig122_2816_1) or (S_ischiensis_contig30_9786_1) or (S_ischiensis_contig30_9785_1) or (S_ischiensis_contig1_336_1) or (S_ischiensis_contig2_5560_1) or (S_ischiensis_contig122_2812_1 and S_ischiensis_contig122_2828_1) or (S_ischiensis_contig122_2806_1 and S_ischiensis_contig122_2824_1) or (S_ischiensis_contig122_2821_1 and S_ischiensis_contig122_2820_1 and S_ischiensis_contig122_2836_1) or (S_ischiensis_contig30_9786_1 and S_ischiensis_contig122_2810_1) or (S_ischiensis_contig122_2814_1 and S_ischiensis_contig122_2830_1) or (S_ischiensis_contig55_15351_1 and S_ischiensis_contig30_9785_1) or (S_ischiensis_contig16_4135_1) or (S_ischiensis_contig10_1577_1).
- 2 a ubiquinol + dioxygen => 2 a ubiquinone + 2 H2O in the cytosol. cyanide-insensitive oxidase, encoded by S_ischiensis_contig1_447_1.
- a ubiquinone + succinate => a ubiquinol + fumarate in the cytosol. succinate dehydrogenase (irreversible), encoded by (S_ischiensis_contig14_3239_1) or (S_ischiensis_contig7_18152_1) or (S_ischiensis_contig6_16532_1) or (S_ischiensis_contig9_20387_1) or (S_ischiensis_contig30_9719_1).

Genes: S_ischiensis_contig39_11737_1, S_ischiensis_contig10_1544_1, S_ischiensis_contig56_15685_1, S_ischiensis_contig122_2829_1, S_ischiensis_contig122_2813_1, S_ischiensis_contig122_2810_1, S_ischiensis_contig26_8163_1, S_ischiensis_contig122_2833_1, S_ischiensis_contig17_4252_1, S_ischiensis_contig27_8282_1, S_ischiensis_contig55_15351_1, S_ischiensis_contig30_9631_1, S_ischiensis_contig122_2824_1, S_ischiensis_contig90_20866_1, S_ischiensis_contig16_3998_1, S_ischiensis_contig69_17916_1, S_ischiensis_contig122_2821_1, S_ischiensis_contig122_2820_1, S_ischiensis_contig36_11186_1, S_ischiensis_contig8_19243_1, S_ischiensis_contig20_6202_1, S_ischiensis_contig7_18200_1, S_ischiensis_contig122_2832_1, S_ischiensis_contig122_2815_1, S_ischiensis_contig122_2831_1, S_ischiensis_contig29_8806_1, S_ischiensis_contig122_2812_1, S_ischiensis_contig24_7614_1, S_ischiensis_contig49_14055_1, S_ischiensis_contig11_1992_1, S_ischiensis_contig30_9784_1, S_ischiensis_contig122_2828_1, S_ischiensis_contig1_1140_1, S_ischiensis_contig122_2816_1, S_ischiensis_contig30_9786_1, S_ischiensis_contig30_9785_1, S_ischiensis_contig1_336_1, S_ischiensis_contig2_5560_1, S_ischiensis_contig122_2806_1, S_ischiensis_contig122_2836_1, S_ischiensis_contig122_2814_1, S_ischiensis_contig122_2830_1, S_ischiensis_contig16_4135_1, S_ischiensis_contig10_1577_1, S_ischiensis_contig1_447_1, S_ischiensis_contig14_3239_1, S_ischiensis_contig7_18152_1, S_ischiensis_contig6_16532_1, S_ischiensis_contig9_20387_1, S_ischiensis_contig30_9719_1

Subsystem: aerobic respiration III (alternative oxidase pathway)